RNA biosynthesis > organelle machinery > transcriptional regulation > basal transcription factor (Sigma)
Dioscorea dumetorum, MapMan bin assignment (PLAZA 5.0)

Identifier: 15.6.2.1
Parent bin: RNA biosynthesis > organelle machinery > transcriptional regulation

Genes assigned to this bin (11):
- DDU914G0263
- DDU613G0801
- DDU592G0010
- DDU613G0170
- DDU314G0159
- DDU681G0160
- DDU272G0313
- DDU594G0004
- DDU353G0023
- DDU613G0029
- DDU361G0019
